Organism: Secale cereale
Source: MapMan bin assignment (PLAZA 5.0)

Genes assigned to this bin (1):
- GWHGASIY016365

MapMan bin: Cell cycle organisation > cytokinesis > preprophase microtubule organization > microtubule-associated protein (MOR1)
Identifier: 13.4.1.1
Parent bin: Cell cycle organisation > cytokinesis > preprophase microtubule organization
